IMP biosynthesis via de novo pathway in Cruoricaptor ignavus

Class: Purine metabolism. Proteins placed by automatic annotation (unreviewed entries).

Sub-pathway: IMP from 5-formamido-1-(5-phospho-D-ribosyl)imidazole-4-carboxamide
Step 1 of 1: IMP cyclohydrolase (EC 3.5.4.10); phosphoribosylaminoimidazolecarboxamide formyltransferase (EC 2.1.2.3). Genes: purH (SAMN05443429_102319, A0A1M6CF99)
  IMP + H2O = 5-formamido-1-(5-phospho-D-ribosyl)imidazole-4-carboxamide [RHEA:18445]
  (6R)-10-formyltetrahydrofolate + 5-amino-1-(5-phospho-beta-D-ribosyl)imidazole-4-carboxamide = 5-formamido-1-(5-phospho-D-ribosyl)imidazole-4-carboxamide + (6S)-5,6,7,8-tetrahydrofolate [RHEA:22192]

Sub-pathway: N(1)-(5-phospho-D-ribosyl)glycinamide from 5-phospho-alpha-D-ribose 1-diphosphate
Step 1 of 2: amidophosphoribosyltransferase (EC 2.4.2.14). Genes: purF (SAMN05443429_102112, A0A1M6BTM5)
  5-phospho-beta-D-ribosylamine + L-glutamate + diphosphate = 5-phospho-alpha-D-ribose 1-diphosphate + L-glutamine + H2O [RHEA:14905]
Step 2 of 2: phosphoribosylamine--glycine ligase (EC 6.3.4.13). Genes: purD (SAMN05443429_102318, A0A1M6CEB5)
  5-phospho-beta-D-ribosylamine + glycine + ATP = N(1)-(5-phospho-beta-D-ribosyl)glycinamide + ADP + phosphate + H(+) [RHEA:17453]

Sub-pathway: N(2)-formyl-N(1)-(5-phospho-D-ribosyl)glycinamide from N(1)-(5-phospho-D-ribosyl)glycinamide (10-formyl THF route)
Step 1 of 1: phosphoribosylglycinamide formyltransferase 1 (EC 2.1.2.2). Genes: purN (SAMN05443429_102320, A0A1M6CFE2)
  N(1)-(5-phospho-beta-D-ribosyl)glycinamide + (6R)-10-formyltetrahydrofolate = N(2)-formyl-N(1)-(5-phospho-beta-D-ribosyl)glycinamide + (6S)-5,6,7,8-tetrahydrofolate + H(+) [RHEA:15053]

Sub-pathway: 5-amino-1-(5-phospho-D-ribosyl)imidazole from N(2)-formyl-N(1)-(5-phospho-D-ribosyl)glycinamide
Step 2 of 2: phosphoribosylformylglycinamidine cyclo-ligase (EC 6.3.3.1). Genes: purM (SAMN05443429_102321, A0A1M6CEK1)
  2-formamido-N(1)-(5-O-phospho-beta-D-ribosyl)acetamidine + ATP = 5-amino-1-(5-phospho-beta-D-ribosyl)imidazole + ADP + phosphate + H(+) [RHEA:23032]

Sub-pathway: 5-amino-1-(5-phospho-D-ribosyl)imidazole-4-carboxylate from 5-amino-1-(5-phospho-D-ribosyl)imidazole (N5-CAIR route)
Step 1 of 2: 5-(carboxyamino)imidazole ribonucleotide synthase (EC 6.3.4.18). Genes: purK (SAMN05443429_10627, A0A1M6EXM9)
  5-amino-1-(5-phospho-beta-D-ribosyl)imidazole + hydrogencarbonate + ATP = 5-carboxyamino-1-(5-phospho-D-ribosyl)imidazole + ADP + phosphate + 2 H(+) [RHEA:19317]
Step 2 of 2: 5-(carboxyamino)imidazole ribonucleotide mutase (EC 5.4.99.18). Genes: purE (SAMN05443429_10626, A0A1M6EXM3)
  5-carboxyamino-1-(5-phospho-D-ribosyl)imidazole + H(+) = 5-amino-1-(5-phospho-D-ribosyl)imidazole-4-carboxylate [RHEA:13193]

Sub-pathway: 5-amino-1-(5-phospho-D-ribosyl)imidazole-4-carboxamide from 5-amino-1-(5-phospho-D-ribosyl)imidazole-4-carboxylate
Step 1 of 2: phosphoribosylaminoimidazolesuccinocarboxamide synthase (EC 6.3.2.6). Genes: purC (SAMN05443429_102113, A0A1M6BTB0)
  5-amino-1-(5-phospho-D-ribosyl)imidazole-4-carboxylate + L-aspartate + ATP = (2S)-2-[5-amino-1-(5-phospho-beta-D-ribosyl)imidazole-4-carboxamido]succinate + ADP + phosphate + 2 H(+) [RHEA:22628]
Step 2 of 2: adenylosuccinate lyase (EC 4.3.2.2). Genes: SAMN05443429_10284 (A0A1M6BQ75)
  (2S)-2-[5-amino-1-(5-phospho-beta-D-ribosyl)imidazole-4-carboxamido]succinate = 5-amino-1-(5-phospho-beta-D-ribosyl)imidazole-4-carboxamide + fumarate [RHEA:23920]
  N(6)-(1,2-dicarboxyethyl)-AMP = fumarate + AMP [RHEA:16853]
